One subsystem of EMBL GEMs Ilumatobacter nonamiensis YM16 303, a genome-scale metabolic model of Ilumatobacter nonamiensis YM16 303: 4 reactions and 4 genes.
The model file names no subsystems; reactions are grouped by the subsystem or pathway that their identifiers have in BiGG, VMH, KEGG or MetaCyc, so a group may be only a fragment of its pathway.

- L-2-Amino-3-oxobutanoate + CoA -> Acetyl-CoA + Glycine in the cytosol. Glycine C acetyltransferase  irreversible (EC 2.3.1.37), encoded by WP_040496263.1.
- L-Homoserine + NAD+ <-> L-Aspartate 4-semialdehyde + H+ + NADH in the cytosol. HSDx (EC 1.1.1.3), encoded by WP_083914312.1.
- L-Allo-threonine -> Acetaldehyde + Glycine in the cytosol. L-allo-Threonine Aldolase (EC 4.1.2.5), encoded by WP_040492244.1 or WP_040493152.1.
- L-Threonine -> Acetaldehyde + Glycine in the cytosol. Threonine aldolase (EC 4.1.2.5), encoded by WP_040492244.1 or WP_040493152.1.

Subsystem: Glycine, serine, alanine, and threonine metabolism